L-histidine biosynthesis in Xanthomonas theicola

Class: Amino-acid biosynthesis. Proteins placed by automatic annotation (unreviewed entries).

Sub-pathway: L-histidine from 5-phospho-alpha-D-ribose 1-diphosphate
Step 1 of 9: ATP phosphoribosyltransferase (EC 2.4.2.17). Genes: hisG (XthCFBP4691_08405, A0A2S6ZG94)
  1-(5-phospho-beta-D-ribosyl)-ATP + diphosphate = 5-phospho-alpha-D-ribose 1-diphosphate + ATP [RHEA:18473]
Step 3 of 9: phosphoribosyl-AMP cyclohydrolase (EC 3.5.4.19); phosphoribosyl-ATP diphosphatase (EC 3.6.1.31). Genes: hisI (XthCFBP4691_08440, A0A2S6ZG77)
  1-(5-phospho-beta-D-ribosyl)-5'-AMP + H2O = 1-(5-phospho-beta-D-ribosyl)-5-[(5-phospho-beta-D-ribosylamino)methylideneamino]imidazole-4-carboxamide [RHEA:20049]
  1-(5-phospho-beta-D-ribosyl)-ATP + H2O = 1-(5-phospho-beta-D-ribosyl)-5'-AMP + diphosphate + H(+) [RHEA:22828]
Step 4 of 9: 1-(5-phosphoribosyl)-5-[(5-phosphoribosylamino)methylideneamino]imidazole-4-carboxamide isomerase (EC 5.3.1.16). Genes: hisA (XthCFBP4691_08430, A0A2S6ZGF0)
  1-(5-phospho-beta-D-ribosyl)-5-[(5-phospho-beta-D-ribosylamino)methylideneamino]imidazole-4-carboxamide = 5-[(5-phospho-1-deoxy-D-ribulos-1-ylimino)methylamino]-1-(5-phospho-beta-D-ribosyl)imidazole-4-carboxamide [RHEA:15469]
Step 5 of 9: imidazole glycerol-phosphate synthase (EC 4.3.2.10). Genes: hisF (XthCFBP4691_08435, A0A2S6ZG96)
  5-[(5-phospho-1-deoxy-D-ribulos-1-ylimino)methylamino]-1-(5-phospho-beta-D-ribosyl)imidazole-4-carboxamide + L-glutamine = D-erythro-1-(imidazol-4-yl)glycerol 3-phosphate + 5-amino-1-(5-phospho-beta-D-ribosyl)imidazole-4-carboxamide + L-glutamate + H(+) [RHEA:24793]
Step 5 of 9: imidazole glycerol-phosphate synthase (EC 4.3.2.10); glutaminase (EC 3.5.1.2). Genes: hisH (XthCFBP4691_08425, A0A2S6ZG92)
  5-[(5-phospho-1-deoxy-D-ribulos-1-ylimino)methylamino]-1-(5-phospho-beta-D-ribosyl)imidazole-4-carboxamide + L-glutamine = D-erythro-1-(imidazol-4-yl)glycerol 3-phosphate + 5-amino-1-(5-phospho-beta-D-ribosyl)imidazole-4-carboxamide + L-glutamate + H(+) [RHEA:24793]
  L-glutamine + H2O = L-glutamate + NH4(+) [RHEA:15889]
Step 6 of 9: imidazoleglycerol-phosphate dehydratase (EC 4.2.1.19); histidinol-phosphatase (EC 3.1.3.15). Genes: hisB (XthCFBP4691_08420, A0A2S6ZG97)
  D-erythro-1-(imidazol-4-yl)glycerol 3-phosphate = 3-(imidazol-4-yl)-2-oxopropyl phosphate + H2O [RHEA:11040]
  L-histidinol phosphate + H2O = L-histidinol + phosphate [RHEA:14465]
Step 7 of 9: histidinol-phosphate transaminase (EC 2.6.1.9). Genes: hisC (XthCFBP4691_08415, A0A2S6ZGA7)
  L-histidinol phosphate + 2-oxoglutarate = 3-(imidazol-4-yl)-2-oxopropyl phosphate + L-glutamate [RHEA:23744]
Step 9 of 9: histidinol dehydrogenase (EC 1.1.1.23). Genes: hisD (XthCFBP4691_08410, A0A2S6ZGA6)
  L-histidinol + 2 NAD(+) + H2O = L-histidine + 2 NADH + 3 H(+) [RHEA:20641]
